# Lipoic acid metabolism - Shewanella eurypsychrophilus
KEGG pathway seur00785
Organism: Shewanella eurypsychrophilus (Prokaryotes > Bacteria > other Gammaproteobacteria > Shewanella)
Genes are placed on KEGG's reference pathway by orthology. The organism may not use every step.
Class: Metabolism > Metabolism of cofactors and vitamins

Pyruvate oxidation, pyruvate => acetyl-CoA (module M00307, complete in this genome):
(1) Pyruvate + Thiamin diphosphate => 2-(alpha-Hydroxyethyl)thiamine diphosphate. Pyruvate + Thiamin diphosphate <=> 2-(alpha-Hydroxyethyl)thiamine diphosphate + CO2 (R00014, EC 1.2.4.1). Catalysed by pyruvate dehydrogenase E1 component: aceE (FM038_001955).
(2) 2-(alpha-Hydroxyethyl)thiamine diphosphate + Enzyme N6-(lipoyl)lysine <=> [Dihydrolipoyllysine-residue acetyltransferase] S-acetyldihydrolipoyllysine + Thiamin diphosphate (R03270, EC 1.2.4.1). Catalysed by pyruvate dehydrogenase E1 component: aceE.
(3) [Dihydrolipoyllysine-residue acetyltransferase] S-acetyldihydrolipoyllysine => Acetyl-CoA + Enzyme N6-(dihydrolipoyl)lysine. Acetyl-CoA + Enzyme N6-(dihydrolipoyl)lysine <=> CoA + [Dihydrolipoyllysine-residue acetyltransferase] S-acetyldihydrolipoyllysine (R02569, EC 2.3.1.12). Catalysed by pyruvate dehydrogenase E2 component (dihydrolipoyllysine-residue acetyltransferase): aceF (FM038_001960).
Alternative to steps 1-3: Pyruvate => Acetyl-CoA. Pyruvate + CoA + NAD+ <=> Acetyl-CoA + CO2 + NADH + H+ (R00209, EC 1.2.1.104). Catalysed by pyruvate dehydrogenase E1 component: aceE; dihydrolipoyl dehydrogenase: lpdA (FM038_001965); pyruvate dehydrogenase E2 component (dihydrolipoyllysine-residue acetyltransferase): aceF. Alternatively: 2 Reduced ferredoxin + Acetyl-CoA + CO2 + 2 H+ <=> 2 Oxidized ferredoxin + Pyruvate + CoA (R01196, EC 1.2.7.1). Catalysed by pyruvate-ferredoxin/flavodoxin oxidoreductase: nifJ (FM038_011335). Alternatively: Pyruvate + CoA + Oxidized flavodoxin <=> Acetyl-CoA + CO2 + Reduced flavodoxin (R10866, EC 1.2.8.1). Catalysed by pyruvate-ferredoxin/flavodoxin oxidoreductase: nifJ.
(4) Enzyme N6-(dihydrolipoyl)lysine <=> Enzyme N6-(lipoyl)lysine. Enzyme N6-(dihydrolipoyl)lysine + NAD+ <=> Enzyme N6-(lipoyl)lysine + NADH + H+ (R07618, EC 1.8.1.4). Catalysed by dihydrolipoyl dehydrogenase: lpdA.

Lipoic acid biosynthesis, plants and bacteria, octanoyl-ACP => dihydrolipoyl-E2/H (module M00881, complete in this genome):
(1) Octanoyl-[acp] => [Lipoyl-carrier protein E2]-N6-octanoyl-L-lysine. Octanoyl-[acp] + Lipoyl-carrier protein E2 <=> [Lipoyl-carrier protein E2]-N6-octanoyl-L-lysine + Acyl-carrier protein (R12427, EC 2.3.1.181). Catalysed by lipoyl(octanoyl) transferase: lipB (FM038_019020).
(2) [Lipoyl-carrier protein E2]-N6-octanoyl-L-lysine => Enzyme N6-(dihydrolipoyl)lysine. [Lipoyl-carrier protein E2]-N6-octanoyl-L-lysine + [Fe-S] cluster scaffold protein carrying a [4Fe-4S]2+ cluster + 2 S-Adenosyl-L-methionine + 2 Reduced [2Fe-2S] ferredoxin + 8 H+ <=> Enzyme N6-(dihydrolipoyl)lysine + [Fe-S] cluster scaffold protein + 2 Hydrogen sulfide + 4 Fe2+ + 2 L-Methionine + 2 5'-Deoxyadenosine + 2 Oxidized [2Fe-2S] ferredoxin (R12423, EC 2.8.1.8). Catalysed by lipoyl synthase: lipA (FM038_019025).
(3) From the substrate of step 1: Octanoyl-[acp] => [Glycine cleavage system H]-N6-octanoyl-L-lysine. Octanoyl-[acp] + Glycine cleavage system H <=> [Glycine cleavage system H]-N6-octanoyl-L-lysine + Acyl-carrier protein (R12428, EC 2.3.1.181). Catalysed by lipoyl(octanoyl) transferase: lipB.
(4) [Glycine cleavage system H]-N6-octanoyl-L-lysine => Dihydrolipoylprotein. [Glycine cleavage system H]-N6-octanoyl-L-lysine + [Fe-S] cluster scaffold protein carrying a [4Fe-4S]2+ cluster + 2 S-Adenosyl-L-methionine + 2 Reduced [2Fe-2S] ferredoxin + 8 H+ <=> Dihydrolipoylprotein + [Fe-S] cluster scaffold protein + 2 Hydrogen sulfide + 4 Fe2+ + 2 L-Methionine + 2 5'-Deoxyadenosine + 2 Oxidized [2Fe-2S] ferredoxin (R12424, EC 2.8.1.8). Catalysed by lipoyl synthase: lipA.

Glycine cleavage system (module M00621, complete in this genome):
(1) Glycine + Lipoylprotein <=> [Protein]-S8-aminomethyldihydrolipoyllysine + CO2 (R03425, EC 1.4.4.2). Catalysed by glycine cleavage system P protein (glycine dehydrogenase): gcvP (FM038_019860).
(2) [Protein]-S8-aminomethyldihydrolipoyllysine + Tetrahydrofolate <=> Dihydrolipoylprotein + 5,10-Methylenetetrahydrofolate + Ammonia (R04125, EC 2.1.2.10). Catalysed by glycine cleavage system T protein (aminomethyltransferase): gcvT (FM038_019870).
(3) Dihydrolipoylprotein <=> Lipoylprotein. Dihydrolipoylprotein + NAD+ <=> Lipoylprotein + NADH + H+ (R03815, EC 1.8.1.4). Catalysed by dihydrolipoyl dehydrogenase: lpdA.
(4) From the substrate of step 2: Glycine + Tetrahydrofolate => Ammonia + 5,10-Methylenetetrahydrofolate. Glycine + Tetrahydrofolate + NAD+ <=> 5,10-Methylenetetrahydrofolate + Ammonia + CO2 + NADH + H+ (R01221, EC 1.4.1.27). Catalysed by glycine cleavage system P protein (glycine dehydrogenase): gcvP; dihydrolipoyl dehydrogenase: lpdA; glycine cleavage system T protein (aminomethyltransferase): gcvT; glycine cleavage system H protein: gcvH (FM038_019865).

Further reactions:
Links Enzyme N6-(dihydrolipoyl)lysine + 2-Methylpropanoyl-CoA and [Dihydrolipoyllysine-residue (2-methylpropanoyl)transferase] S-(2-methylpropanoyl)dihydrolipoyllysine. 2-Methylpropanoyl-CoA + Enzyme N6-(dihydrolipoyl)lysine <=> CoA + [Dihydrolipoyllysine-residue (2-methylpropanoyl)transferase] S-(2-methylpropanoyl)dihydrolipoyllysine (R02662, EC 2.3.1.168). Catalysed by 2-oxoisovalerate dehydrogenase E2 component (dihydrolipoyl transacylase): FM038_012675.
Links Enzyme N6-(dihydrolipoyl)lysine + (S)-2-Methylbutanoyl-CoA and [Dihydrolipoyllysine-residue (2-methylpropanoyl)transferase] S-(2-methylbutanoyl)dihydrolipoyllysine. (S)-2-Methylbutanoyl-CoA + Enzyme N6-(dihydrolipoyl)lysine <=> CoA + [Dihydrolipoyllysine-residue (2-methylpropanoyl)transferase] S-(2-methylbutanoyl)dihydrolipoyllysine (R03174, EC 2.3.1.168). Catalysed by 2-oxoisovalerate dehydrogenase E2 component (dihydrolipoyl transacylase): FM038_012675.
Links Enzyme N6-(dihydrolipoyl)lysine + 3-Methylbutanoyl-CoA and [Dihydrolipoyllysine-residue (2-methylpropanoyl)transferase] S-(3-methylbutanoyl)dihydrolipoyllysine. 3-Methylbutanoyl-CoA + Enzyme N6-(dihydrolipoyl)lysine <=> CoA + [Dihydrolipoyllysine-residue (2-methylpropanoyl)transferase] S-(3-methylbutanoyl)dihydrolipoyllysine (R04097, EC 2.3.1.168). Catalysed by 2-oxoisovalerate dehydrogenase E2 component (dihydrolipoyl transacylase): FM038_012675.
2-Oxoglutarate + Thiamin diphosphate => 3-Carboxy-1-hydroxypropyl-ThPP. 2-Oxoglutarate + Thiamin diphosphate <=> 3-Carboxy-1-hydroxypropyl-ThPP + CO2 (R00621, EC 1.2.4.2). Catalysed by 2-oxoglutarate dehydrogenase E1 component: sucA (FM038_009185).
3-Carboxy-1-hydroxypropyl-ThPP + Enzyme N6-(lipoyl)lysine <=> [Dihydrolipoyllysine-residue succinyltransferase] S-succinyldihydrolipoyllysine + Thiamin diphosphate (R03316, EC 1.2.4.2). Catalysed by 2-oxoglutarate dehydrogenase E1 component: sucA.
Links Thiamin diphosphate + 3-Methyl-2-oxobutanoic acid and 2-Methyl-1-hydroxypropyl-ThPP. 3-Methyl-2-oxobutanoic acid + Thiamin diphosphate <=> 2-Methyl-1-hydroxypropyl-ThPP + CO2 (R07599, EC 1.2.4.4). Catalysed by 2-oxoisovalerate dehydrogenase E1 component subunit alpha: FM038_012685; 2-oxoisovalerate dehydrogenase E1 component subunit beta: FM038_012680; 2-oxoisovalerate dehydrogenase E1 component: FM038_004945.
Links 2-Methyl-1-hydroxypropyl-ThPP + Enzyme N6-(lipoyl)lysine and Thiamin diphosphate + [Dihydrolipoyllysine-residue (2-methylpropanoyl)transferase] S-(2-methylpropanoyl)dihydrolipoyllysine. 2-Methyl-1-hydroxypropyl-ThPP + Enzyme N6-(lipoyl)lysine <=> [Dihydrolipoyllysine-residue (2-methylpropanoyl)transferase] S-(2-methylpropanoyl)dihydrolipoyllysine + Thiamin diphosphate (R07600, EC 1.2.4.4). Catalysed by 2-oxoisovalerate dehydrogenase E1 component subunit alpha: FM038_012685; 2-oxoisovalerate dehydrogenase E1 component subunit beta: FM038_012680; 2-oxoisovalerate dehydrogenase E1 component: FM038_004945.
Links Thiamin diphosphate + 4-Methyl-2-oxopentanoate and 3-Methyl-1-hydroxybutyl-ThPP. 4-Methyl-2-oxopentanoate + Thiamin diphosphate <=> 3-Methyl-1-hydroxybutyl-ThPP + CO2 (R07601, EC 1.2.4.4). Catalysed by 2-oxoisovalerate dehydrogenase E1 component subunit alpha: FM038_012685; 2-oxoisovalerate dehydrogenase E1 component subunit beta: FM038_012680; 2-oxoisovalerate dehydrogenase E1 component: FM038_004945.
Links 3-Methyl-1-hydroxybutyl-ThPP + Enzyme N6-(lipoyl)lysine and Thiamin diphosphate + [Dihydrolipoyllysine-residue (2-methylpropanoyl)transferase] S-(3-methylbutanoyl)dihydrolipoyllysine. 3-Methyl-1-hydroxybutyl-ThPP + Enzyme N6-(lipoyl)lysine <=> [Dihydrolipoyllysine-residue (2-methylpropanoyl)transferase] S-(3-methylbutanoyl)dihydrolipoyllysine + Thiamin diphosphate (R07602, EC 1.2.4.4). Catalysed by 2-oxoisovalerate dehydrogenase E1 component subunit alpha: FM038_012685; 2-oxoisovalerate dehydrogenase E1 component subunit beta: FM038_012680; 2-oxoisovalerate dehydrogenase E1 component: FM038_004945.
Links Thiamin diphosphate + (S)-3-Methyl-2-oxopentanoic acid and 2-Methyl-1-hydroxybutyl-ThPP. (S)-3-Methyl-2-oxopentanoic acid + Thiamin diphosphate <=> 2-Methyl-1-hydroxybutyl-ThPP + CO2 (R07603, EC 1.2.4.4). Catalysed by 2-oxoisovalerate dehydrogenase E1 component subunit alpha: FM038_012685; 2-oxoisovalerate dehydrogenase E1 component subunit beta: FM038_012680; 2-oxoisovalerate dehydrogenase E1 component: FM038_004945.
Links 2-Methyl-1-hydroxybutyl-ThPP + Enzyme N6-(lipoyl)lysine and Thiamin diphosphate + [Dihydrolipoyllysine-residue (2-methylpropanoyl)transferase] S-(2-methylbutanoyl)dihydrolipoyllysine. 2-Methyl-1-hydroxybutyl-ThPP + Enzyme N6-(lipoyl)lysine <=> [Dihydrolipoyllysine-residue (2-methylpropanoyl)transferase] S-(2-methylbutanoyl)dihydrolipoyllysine + Thiamin diphosphate (R07604, EC 1.2.4.4). Catalysed by 2-oxoisovalerate dehydrogenase E1 component subunit alpha: FM038_012685; 2-oxoisovalerate dehydrogenase E1 component subunit beta: FM038_012680; 2-oxoisovalerate dehydrogenase E1 component: FM038_004945.
[Dihydrolipoyllysine-residue succinyltransferase] S-glutaryldihydrolipoyllysine => Enzyme N6-(dihydrolipoyl)lysine + Glutaryl-CoA. Glutaryl-CoA + Enzyme N6-(dihydrolipoyl)lysine <=> CoA + [Dihydrolipoyllysine-residue succinyltransferase] S-glutaryldihydrolipoyllysine (R02571, EC 2.3.1.61). Catalysed by 2-oxoglutarate dehydrogenase E2 component (dihydrolipoamide succinyltransferase): odhB (FM038_009190).
[Dihydrolipoyllysine-residue succinyltransferase] S-succinyldihydrolipoyllysine => Succinyl-CoA + Enzyme N6-(dihydrolipoyl)lysine. Succinyl-CoA + Enzyme N6-(dihydrolipoyl)lysine <=> CoA + [Dihydrolipoyllysine-residue succinyltransferase] S-succinyldihydrolipoyllysine (R02570, EC 2.3.1.61). Catalysed by 2-oxoglutarate dehydrogenase E2 component (dihydrolipoamide succinyltransferase): odhB.

Modules complete in this genome:
Glycine cleavage system (M00621)
Pyruvate oxidation, pyruvate => acetyl-CoA (M00307)
Lipoic acid biosynthesis, plants and bacteria, octanoyl-ACP => dihydrolipoyl-E2/H (M00881)
